# O-Antigen repeat unit biosynthesis - Aeromonas allosaccharophila
KEGG pathway aall00542
Organism: Aeromonas allosaccharophila (Prokaryotes > Bacteria > other Gammaproteobacteria > Aeromonas)
The steps and any description are KEGG's general ones. This genome's genes are matched to them by orthology.
Class: Metabolism > Glycan biosynthesis and metabolism

O-antigen is a repetitive glycan polymer synthesized as the most variable part in the lipopolysaccharide (LPS) biosynthesis (map00541). Structural diversity of O-antigen repeat units results from genetic diversity as summarized here for completely sequenced Escherichia coli genomes, many of which are for pathogenic strains.

## Genes
- wecA (I6G90_01230): UDP-N-acetylglucosamine--undecaprenyl-phosphate N-acetylglucosaminephosphotransferase [K02851; EC 2.7.8.33, 2.7.8.35]
